Organism: Klebsiella indica. Proteins placed by automatic annotation (unreviewed entries).

Member: thymidylate synthase (EC 2.1.1.45). Genes: thyA (FE839_07150, A0A5R9LLA3)
  dUMP + (6R)-5,10-methylene-5,6,7,8-tetrahydrofolate = 7,8-dihydrofolate + dTMP [RHEA:12104]

Pathway: dTTP biosynthesis (pyrimidine metabolism) in Klebsiella indica.
